# Phenylalanine, tyrosine and tryptophan biosynthesis - Desulfolutivibrio sulfodismutans
KEGG pathway dsd00400
Organism: Desulfolutivibrio sulfodismutans (Prokaryotes > Bacteria > Thermodesulfobacteriota > Desulfolutivibrio)
Genes are placed on KEGG's reference pathway by orthology. The organism may not use every step.
Class: Metabolism > Amino acid metabolism

[Tryptophan biosynthesis, chorismate => tryptophan (module M00023, complete in this genome)]
1. Chorismate => Anthranilate. Chorismate + Ammonia <=> Anthranilate + Pyruvate + H2O (R00985, EC 4.1.3.27). Catalysed by anthranilate synthase component I: GD606_15890; anthranilate synthase component II: GD606_15885. Alternatively: Chorismate + L-Glutamine <=> Anthranilate + Pyruvate + L-Glutamate (R00986, EC 4.1.3.27). Catalysed by anthranilate synthase component I: GD606_15890; anthranilate synthase component II: GD606_15885.
2. Anthranilate <=> N-(5-Phospho-D-ribosyl)anthranilate. N-(5-Phospho-D-ribosyl)anthranilate + Diphosphate <=> Anthranilate + 5-Phospho-alpha-D-ribose 1-diphosphate (R01073, EC 2.4.2.18). Catalysed by anthranilate phosphoribosyltransferase: trpD (GD606_15880).
3. N-(5-Phospho-D-ribosyl)anthranilate <=> 1-(2-Carboxyphenylamino)-1-deoxy-D-ribulose 5-phosphate (R03509, EC 5.3.1.24). Catalysed by phosphoribosylanthranilate isomerase: GD606_15870.
4. 1-(2-Carboxyphenylamino)-1-deoxy-D-ribulose 5-phosphate <=> Indoleglycerol phosphate. 1-(2-Carboxyphenylamino)-1-deoxy-D-ribulose 5-phosphate <=> Indoleglycerol phosphate + CO2 + H2O (R03508, EC 4.1.1.48). Catalysed by indole-3-glycerol phosphate synthase: GD606_15875.
5. Indoleglycerol phosphate <=> L-Tryptophan. L-Serine + Indoleglycerol phosphate <=> L-Tryptophan + D-Glyceraldehyde 3-phosphate + H2O (R02722, EC 4.2.1.20). Catalysed by tryptophan synthase alpha chain: GD606_15860; tryptophan synthase beta chain: trpB (GD606_15865); tryptophan synthase beta chain: GD606_01780.

[Shikimate pathway, phosphoenolpyruvate + erythrose-4P => chorismate (module M00022, partly present)]
1. Phosphoenolpyruvate + D-Erythrose 4-phosphate => 2-Dehydro-3-deoxy-D-arabino-heptonate 7-phosphate. Reaction R01826. No gene is listed for this step.
2. 2-Dehydro-3-deoxy-D-arabino-heptonate 7-phosphate => 3-Dehydroquinate. Reaction R03083. No gene is listed for this step.
3. 3-Dehydroquinate <=> 3-Dehydroshikimate. 3-Dehydroquinate <=> 3-Dehydroshikimate + H2O (R03084, EC 4.2.1.10). Catalysed by 3-dehydroquinate dehydratase II: GD606_03460.
4. 3-Dehydroshikimate <=> Shikimate. Reaction R02413. No gene is listed for this step.
5. Shikimate => Shikimate 3-phosphate. ATP + Shikimate <=> ADP + Shikimate 3-phosphate (R02412, EC 2.7.1.71). Catalysed by shikimate kinase: GD606_09700, GD606_16090.
6. Shikimate 3-phosphate <=> 5-O-(1-Carboxyvinyl)-3-phosphoshikimate. Phosphoenolpyruvate + Shikimate 3-phosphate <=> Orthophosphate + 5-O-(1-Carboxyvinyl)-3-phosphoshikimate (R03460, EC 2.5.1.19). Catalysed by 3-phosphoshikimate 1-carboxyvinyltransferase: aroA (GD606_15900).
7. 5-O-(1-Carboxyvinyl)-3-phosphoshikimate => Chorismate. 5-O-(1-Carboxyvinyl)-3-phosphoshikimate <=> Chorismate + Orthophosphate (R01714, EC 4.2.3.5). Catalysed by chorismate synthase: aroC (GD606_12895).

[Phenylalanine biosynthesis, chorismate => phenylpyruvate => phenylalanine (module M00024, partly present)]
1. Chorismate <=> Prephenate (R01715, EC 5.4.99.5). Catalysed by chorismate mutase / prephenate dehydratase: pheA (GD606_15905); chorismate mutase / prephenate dehydrogenase: GD606_15895.
2. Prephenate => Phenylpyruvate. Prephenate <=> Phenylpyruvate + H2O + CO2 (R01373, EC 4.2.1.51). Catalysed by chorismate mutase / prephenate dehydratase: pheA.
3. Phenylpyruvate <=> L-Phenylalanine. L-Phenylalanine + 2-Oxoglutarate <=> Phenylpyruvate + L-Glutamate (R00694, EC 2.6.1.1, 2.6.1.9). Catalysed by aspartate aminotransferase: GD606_11975; histidinol-phosphate aminotransferase: hisC (GD606_10035), GD606_11775; aspartate aminotransferase: GD606_18220.

[Tyrosine biosynthesis, chorismate => HPP => tyrosine (module M00025, partly present)]
1. Chorismate <=> Prephenate. Reaction R01715 (pheA, GD606_15895), as in step 1 of module M00024.
2. Prephenate <=> 3-(4-Hydroxyphenyl)pyruvate. Prephenate + NAD+ <=> 3-(4-Hydroxyphenyl)pyruvate + CO2 + NADH + H+ (R01728, EC 1.3.1.12). Catalysed by chorismate mutase / prephenate dehydrogenase: GD606_15895.
3. 3-(4-Hydroxyphenyl)pyruvate <=> L-Tyrosine. L-Tyrosine + 2-Oxoglutarate <=> 3-(4-Hydroxyphenyl)pyruvate + L-Glutamate (R00734, EC 2.6.1.1, 2.6.1.9). Catalysed by aspartate aminotransferase: GD606_11975; histidinol-phosphate aminotransferase: hisC, GD606_11775; aspartate aminotransferase: GD606_18220.

[Further reactions]
- L-Arogenate => L-Phenylalanine. L-Arogenate <=> L-Phenylalanine + H2O + CO2 (R00691, EC 4.2.1.51). Catalysed by chorismate mutase / prephenate dehydratase: pheA.
- Indoleglycerol phosphate <=> Indole. Indoleglycerol phosphate <=> Indole + D-Glyceraldehyde 3-phosphate (R02340, EC 4.2.1.20). Catalysed by tryptophan synthase alpha chain: GD606_15860; tryptophan synthase beta chain: trpB; tryptophan synthase beta chain: GD606_01780.
- Indole => L-Tryptophan. L-Serine + Indole <=> L-Tryptophan + H2O (R00674, EC 4.2.1.20). Catalysed by tryptophan synthase alpha chain: GD606_15860; tryptophan synthase beta chain: trpB; tryptophan synthase beta chain: GD606_01780.
- 6-Deoxy-5-ketofructose 1-phosphate + L-Aspartate 4-semialdehyde => 2-Amino-3,7-dideoxy-D-threo-hept-6-ulosonic acid. L-Aspartate 4-semialdehyde + 6-Deoxy-5-ketofructose 1-phosphate <=> 2-Amino-3,7-dideoxy-D-threo-hept-6-ulosonic acid + Hydroxypyruvaldehyde phosphate (R08568, EC 2.2.1.10). Catalysed by fructose-bisphosphate aldolase / 2-amino-3,7-dideoxy-D-threo-hept-6-ulosonate synthase: GD606_01860, GD606_15915.
- 2-Amino-3,7-dideoxy-D-threo-hept-6-ulosonic acid => 3-Dehydroquinate. 2-Amino-3,7-dideoxy-D-threo-hept-6-ulosonic acid + H2O + NAD+ <=> 3-Dehydroquinate + Ammonia + NADH + H+ (R08569, EC 1.4.1.24). Catalysed by 3-dehydroquinate synthase II: GD606_15910.

[Compounds on the reference map, across all species]
Phosphoenolpyruvate; L-Tryptophan; L-Phenylalanine; L-Tyrosine; Anthranilate; 5-Phospho-alpha-D-ribose 1-diphosphate; Phenylpyruvate; 3,4-Dihydroxybenzoate; Chorismate; Prephenate; D-Erythrose 4-phosphate; Quinate; D-Fructose 1,6-bisphosphate; L-Aspartate 4-semialdehyde; Indole; Shikimate; 3-Hydroxybenzoate; L-Arogenate; 3-Dehydroquinate; D-Fructose 1-phosphate; 3-(4-Hydroxyphenyl)pyruvate; 5-O-(1-Carboxyvinyl)-3-phosphoshikimate; 1-(2-Carboxyphenylamino)-1-deoxy-D-ribulose 5-phosphate; 3-Dehydroshikimate; Shikimate 3-phosphate; Indoleglycerol phosphate; N-(5-Phospho-D-ribosyl)anthranilate; 2-Dehydro-3-deoxy-D-arabino-heptonate 7-phosphate; 6-Deoxy-5-ketofructose 1-phosphate; 2-Amino-3,7-dideoxy-D-threo-hept-6-ulosonic acid; L-Homophenylalanine; 2-Oxo-4-phenylbutyric acid; 2-Benzylmalic acid; 3-Benzylmalic acid; (4R,5R)-4,5-Dihydroxycyclohexa-1(6),2-diene-1-carboxylate

[Modules complete in this genome]
- Tryptophan biosynthesis, chorismate => tryptophan (M00023)

[Related pathways]
- Glycolysis / Gluconeogenesis; Pentose phosphate pathway; Ubiquinone and other terpenoid-quinone biosynthesis; Tyrosine metabolism; Phenylalanine metabolism; Tryptophan metabolism; Carbon fixation by Calvin cycle; Folate biosynthesis
